Organism: Aquarana catesbeiana. Proteins placed by automatic annotation (unreviewed entries).

Sub-pathway: D-glucuronate from myo-inositol
Step 1 of 1: inositol oxygenase (EC 1.13.99.1). Genes: AB205_0017160 (A0A2G9R9L2)
  myo-inositol + O2 = D-glucuronate + H2O + H(+) [RHEA:23696]

Pathway: myo-inositol degradation into D-glucuronate (polyol metabolism) in Aquarana catesbeiana.
